NAD(+) biosynthesis in Martelella endophytica

Class: Cofactor biosynthesis. Proteins placed by automatic annotation (unreviewed entries).

Sub-pathway: iminoaspartate from L-aspartate (dehydrogenase route)
Step 1 of 1: aspartate dehydrogenase (EC 1.4.1.21). Genes: nadX (TM49_04070, A0A0D5LLM3)
  L-aspartate + NADP(+) + H2O = oxaloacetate + NH4(+) + NADPH + H(+) [RHEA:11784]
  L-aspartate + NAD(+) + H2O = oxaloacetate + NH4(+) + NADH + H(+) [RHEA:11788]

Sub-pathway: iminoaspartate from L-aspartate (oxidase route)
Step 1 of 1: L-aspartate oxidase (EC 1.4.3.16). Genes: TM49_05790 (A0A0D5LNG0)
  L-aspartate + O2 = iminosuccinate + H2O2 [RHEA:25876]

Sub-pathway: nicotinate D-ribonucleotide from nicotinate
Step 1 of 1: nicotinate phosphoribosyltransferase (EC 6.3.4.21). Genes: pncB (TM49_02410, A0A0D5LLZ3)
  5-phospho-alpha-D-ribose 1-diphosphate + nicotinate + ATP + H2O = nicotinate beta-D-ribonucleotide + ADP + phosphate + diphosphate [RHEA:36163]

Sub-pathway: quinolinate from iminoaspartate
Step 1 of 1: quinolinate synthase (EC 2.5.1.72). Genes: nadA (TM49_05785, A0A0D5LMC3)
  iminosuccinate + dihydroxyacetone phosphate = quinolinate + phosphate + 2 H2O + H(+) [RHEA:25888]

Sub-pathway: nicotinate D-ribonucleotide from quinolinate
Step 1 of 1: nicotinate-nucleotide diphosphorylase (carboxylating) (EC 2.4.2.19). Genes: TM49_05795 (A0A0D5LPQ6)
  nicotinate beta-D-ribonucleotide + CO2 + diphosphate = quinolinate + 5-phospho-alpha-D-ribose 1-diphosphate + 2 H(+) [RHEA:12733]

Sub-pathway: deamido-NAD(+) from nicotinate D-ribonucleotide
Step 1 of 1: nicotinate-nucleotide adenylyltransferase (EC 2.7.7.18). Genes: nadD (TM49_00390, A0A0D5LK24)
  nicotinate beta-D-ribonucleotide + ATP + H(+) = deamido-NAD(+) + diphosphate [RHEA:22860]

Sub-pathway: NAD(+) from deamido-NAD(+) (L-Gln route)
Step 1 of 1: NAD(+) synthase (glutamine-hydrolyzing) (EC 6.3.5.1). Genes: nadE (TM49_17730, A0A0D5LSB6)
  deamido-NAD(+) + L-glutamine + ATP + H2O = L-glutamate + AMP + diphosphate + NAD(+) + H(+) [RHEA:24384]
